# Coenzyme metabolism > iron-sulfur cluster assembly machinery > plastidial SUF system > assembly phase > SUF-SE sulfur transfer complex > cysteine desulfurase activator component SUF-E2/3

Organism: Triticum aestivum
Source: MapMan bin assignment (PLAZA 5.0)

Genes assigned to this bin (3):
- LOC123120013 (quinolinate synthase, chloroplastic)
- LOC123110905 (quinolinate synthase, chloroplastic)
- LOC123102809 (quinolinate synthase, chloroplastic)

Identifier: 7.11.1.1.2.3
Parent bin: Coenzyme metabolism > iron-sulfur cluster assembly machinery > plastidial SUF system > assembly phase > SUF-SE sulfur transfer complex
